A KEGG organism pathway
Organism: Bradyrhizobium vignae (Prokaryotes > Bacteria > Alphaproteobacteria > Bradyrhizobium)
Derived from the reference map by orthology, which does not show that the pathway is active here.

Interactions and regulation (reference wiring, genes placed by orthology)
- Key: -> activation, -| inhibition, => induced expression, =| repressed expression, --- binding, -+- dissociation, ..> indirect effect, -/- lost interaction, ... state change.
- UDPMurNAc(oyl-L-Ala-D-gamma-Glu-L-Lys-D-Ala-D-Ala) -| ampR
- ampR =| BRAD3257_3790 [ampC]
- BRAD3257_1330 [acrR] =| acrE/BRAD3257_5768 [acrA]; acrB; BRAD3257_4549 [oprM]
- BRAD3257_3790 [ampC] -| beta-Lactam antibiotics
- beta-Lactam antibiotics -| pbpC/mrcA/BRAD3257_5599 [mrcA]; BRAD3257_2647 [ftsI]; the complex of acrB + acrE/BRAD3257_5768 [acrA] + bepC/BRAD3257_4549 [oprM]
- beta-Lactam antibiotics -> BRAD3257_8544 [ampG] (indirect effect)
- BRAD3257_8544 [ampG] -> BRAD3257_4297 [nagZ] (indirect effect)
- BRAD3257_4297 [nagZ] -| ampR (indirect effect)
- bla -| beta-Lactam antibiotics
- bla/BRAD3257_8790 [penP] -| beta-Lactam antibiotics
- BRAD3257_2917 [bla2] -| beta-Lactam antibiotics

Genes
- BRAD3257_8544: Major Facilitator Superfamily transporter [K08218]
- BRAD3257_4297: Glycosyl hydrolase [K01207; EC 3.2.1.52]
- ampR (BRAD3257_4749): HTH-type transcriptional activator AmpR [K17850]
- BRAD3257_3790: Penicillin-binding protein, beta-lactamase class C [K01467; EC 3.5.2.6]
- BRAD3257_8790: Beta-lactamase L2 [K17836; EC 3.5.2.6]
- bla (BRAD3257_4750): Beta-lactamase OXY-1 [K17836; EC 3.5.2.6]
- BRAD3257_1330: conserved protein of unknown function [K18136]
- acrE (BRAD3257_8121): cytoplasmic membrane lipoprotein [K03585]
- BRAD3257_5768: conserved protein of unknown function [K03585]
- acrB (BRAD3257_8119): multidrug efflux system protein [K18138]
- BRAD3257_4549: conserved protein of unknown function [K18139]
- bepC (BRAD3257_4537): Outer membrane efflux protein BepC [K12340]
- bepC (BRAD3257_5674): Outer membrane efflux protein BepC [K12340]
- pbpC (BRAD3257_8821): Penicillin-binding protein [K05366; EC 2.4.99.28, 3.4.16.4]
- mrcA (BRAD3257_4727): Penicillin-binding protein 1A [Includes: Penicillin-insensitive transglycosylase; Penicillin-sensitive transpeptidase] [K05366; EC 2.4.99.28, 3.4.16.4]
- BRAD3257_5599: Penicillin binding protein [K05366; EC 2.4.99.28, 3.4.16.4]
- BRAD3257_2647: Penicillin binding protein 2 [K03587; EC 3.4.16.4]
- BRAD3257_2917: conserved exported protein of unknown function [K17837; EC 3.5.2.6]
- bla (BRAD3257_3732): Beta-lactamase OXA-5 [K17838; EC 3.5.2.6]

The pathway described above: beta-Lactam resistance - Bradyrhizobium vignae
KEGG pathway bvz01501
Class: Human Diseases > Drug resistance: antimicrobial

The beta-lactam antibiotics are the most widely used group of antibiotics, which exert their effect by interfering with the structural crosslinking of peptidoglycans in bacterial cell walls. Over the past decades, a rapid increase in the number of beta-lactam-resistant clinical isolates is observed. Bacterial resistance to beta-lactam antibiotics can be achieved by any of the following strategies: producing inactivating enzymes called beta-lactamases, altering the beta-lactam targets of penicillin-binding proteins (PBPs), reducing transport of beta-lactams into the periplasmic space via changes in porins, and using the mechanisms for exclusion of beta-lactams by way of efflux pumps. Resistance may result from intrinsic properties of organisms, through gene mutations, and through plasmid- and transposon-specified genes.
